NAD(+) biosynthesis in Siphonobacter aquaeclarae

Class: Cofactor biosynthesis. Proteins placed by automatic annotation (unreviewed entries).

Sub-pathway: iminoaspartate from L-aspartate (oxidase route)
Step 1 of 1: L-aspartate oxidase (EC 1.4.3.16). Genes: SAMN04488090_1886 (A0A1G9N6K9)
  L-aspartate + O2 = iminosuccinate + H2O2 [RHEA:25876]

Sub-pathway: quinolinate from iminoaspartate
Step 1 of 1: quinolinate synthase (EC 2.5.1.72). Genes: nadA (SAMN04488090_1797, A0A1G9MYQ1)
  iminosuccinate + dihydroxyacetone phosphate = quinolinate + phosphate + 2 H2O + H(+) [RHEA:25888]

Sub-pathway: nicotinate D-ribonucleotide from quinolinate
Step 1 of 1: nicotinate-nucleotide diphosphorylase (carboxylating) (EC 2.4.2.19). Genes: SAMN04488090_1798 (A0A1G9N0I4)
  nicotinate beta-D-ribonucleotide + CO2 + diphosphate = quinolinate + 5-phospho-alpha-D-ribose 1-diphosphate + 2 H(+) [RHEA:12733]

Sub-pathway: deamido-NAD(+) from nicotinate D-ribonucleotide
Step 1 of 1: nicotinate-nucleotide adenylyltransferase (EC 2.7.7.18). Genes: nadD (SAMN04488090_1520, A0A1G9MAK4)
  nicotinate beta-D-ribonucleotide + ATP + H(+) = deamido-NAD(+) + diphosphate [RHEA:22860]

Sub-pathway: NAD(+) from deamido-NAD(+) (L-Gln route)
Step 1 of 1: NAD(+) synthase (glutamine-hydrolyzing) (EC 6.3.5.1). Genes: nadE (SAMN04488090_1139, A0A1G9KUU0)
  deamido-NAD(+) + L-glutamine + ATP + H2O = L-glutamate + AMP + diphosphate + NAD(+) + H(+) [RHEA:24384]
